Organism: Devosia limi DSM 17137. Proteins placed by automatic annotation (unreviewed entries).

Sub-pathway: protoheme from protoporphyrin-IX
Step 1 of 1: protoporphyrin ferrochelatase (EC 4.98.1.1); coproporphyrin ferrochelatase (EC 4.99.1.9). Genes: hemH (VW29_00175, A0A0F5LWK9)
  heme b + 2 H(+) = protoporphyrin IX + Fe(2+) [RHEA:22584]
  Fe-coproporphyrin III + 2 H(+) = coproporphyrin III + Fe(2+) [RHEA:49572]

Pathway: protoheme biosynthesis (porphyrin-containing compound metabolism) in Devosia limi DSM 17137.
